GMP biosynthesis in Marmota marmota marmota

Class: Purine metabolism. Proteins placed by automatic annotation (unreviewed entries).

Sub-pathway: GMP from XMP (L-Gln route)
Step 1 of 1: GMP synthase (glutamine-hydrolyzing) (EC 6.3.5.2). Genes: GMPS (A0A8C5ZNA2)
  XMP + L-glutamine + ATP + H2O = GMP + L-glutamate + AMP + diphosphate + 2 H(+) [RHEA:11680]
